Propanoate degradation in Catellatospora coxensis

Class: Organic acid metabolism. Proteins placed by automatic annotation (unreviewed entries).

Member: aconitate hydratase (EC 4.2.1.3). Genes: Cco03nite_49520 (A0A8J3P900)
  citrate = D-threo-isocitrate [RHEA:10336]
Member: 3-isopropylmalate dehydratase (EC 4.2.1.33). Genes: leuC (Cco03nite_46560, A0A8J3L3L8)
  (2R,3S)-3-isopropylmalate = (2S)-2-isopropylmalate [RHEA:32287]
